Carbohydrate-active enzymes of one genome, by CAZy family (locus or protein name [GenBank protein]).
Glycoside Hydrolases (GH) in 3 proteins; GlycosylTransferases (GT) in 14 proteins; Carbohydrate Esterases (CE) in 1 proteins

GH3
  RT0701 [AAU04160.1]
GH23
  RT0388 [AAU03865.1]
GHnc
  RT0444 [AAU03920.1]
GT2
  RT0433 [AAU03910.1]
  RT0329 [AAU03809.1]
  RT0209 [AAU03691.1]
GT4
  RT0334 [AAU03814.1]
  RT0326 [AAU03806.1]
  RT0330 [AAU03810.1]
  RT0400 [AAU03877.1]
GT19
  RT0311 (LpxB) [AAU03791.1]
GT28
  RT0398 (MurG) [AAU03875.1]
GT30
  RT0048 (WaaA) [AAU03535.1]
GT51
  RT0185 (PbpC) [AAU03669.1]
  RT0794 (MrcA) [AAU04250.1]
GT119
  RT0271 (RodA) [AAU03751.1]
  RT0397 (FtsW) [AAU03874.1]
CE11
  RT0246 (LpxC) [AAU03727.1]

Together, these records describe Rickettsia typhi str. Wilmington.